A KEGG organism pathway
Organism: Actinosynnema mirum (Prokaryotes > Bacteria > Actinomycetota > Actinosynnema)
Derived from the reference map by orthology, which does not show that the pathway is active here.

[Reactions]
* 1,7-Diphospho-1-epi-valienol => NDP-1-epi-valienol 7-phosphate. 1,7-Diphospho-1-epi-valienol + Nucleoside triphosphate <=> NDP-1-epi-valienol 7-phosphate + Diphosphate (R11246, EC 2.7.7.91). Catalysed by valienol-1-phosphate guanylyltransferase: Amir_2002.
* 5-epi-Valiolone => Valienone. 5-epi-Valiolone <=> Valienone + H2O (R11233, EC 4.2.1.-). Catalysed by 5-epi-valiolone dehydratase: Amir_1998.
* Valienone 7-phosphate <=> Validone 7-phosphate (R11236). Catalysed by cyclitol reductase: Amir_1995.
* Validone 7-phosphate <=> Validamine 7-phosphate (R11238). Catalysed by validone 7-phosphate aminotransferase: Amir_1996.
* 1-epi-Valienol 1-phosphate => NDP-1-epi-valienol. 1-epi-Valienol 1-phosphate + Nucleoside triphosphate <=> NDP-1-epi-valienol + Diphosphate (R11237, EC 2.7.7.91). Catalysed by valienol-1-phosphate guanylyltransferase: Amir_2002.
* NDP-1-epi-valienol => Salbostatin 6'-phosphate. NDP-1-epi-valienol + 2-Amino-1,5-anhydro-2-deoxyglucitol <=> Salbostatin 6'-phosphate + NDP (R11250, EC 2.5.1.135). Catalysed by validamine 7-phosphate valienyltransferase: Amir_1997.
* Valienol 1-phosphate => GDP-valienol. GTP + Valienol 1-phosphate <=> Diphosphate + GDP-valienol (R11402, EC 2.7.7.91). Catalysed by valienol-1-phosphate guanylyltransferase: Amir_2002.
* Validamine 7-phosphate + GDP-valienol => Validoxylamine A 7'-phosphate. GDP-valienol + Validamine 7-phosphate <=> Validoxylamine A 7'-phosphate + GDP (R11497, EC 2.5.1.135). Catalysed by validamine 7-phosphate valienyltransferase: Amir_1997.
* D-Glucose 1-phosphate => dTDP-glucose. dTTP + D-Glucose 1-phosphate <=> Diphosphate + dTDP-glucose (R02328, EC 2.7.7.24). Catalysed by glucose-1-phosphate thymidylyltransferase: Amir_6654.
* dTDP-glucose => dTDP-4-oxo-6-deoxy-D-glucose. dTDP-glucose <=> dTDP-4-oxo-6-deoxy-D-glucose + H2O (R06513, EC 4.2.1.46). Catalysed by dTDP-glucose 4,6-dehydratase: Amir_6347.

[Compounds on the reference map, across all species]
D-Glucose 1-phosphate; dTDP-glucose; dTDP-4-amino-4,6-dideoxy-D-glucose; Acarbose; dTDP-4-oxo-6-deoxy-D-glucose; Validamycin A; 2-epi-5-epi-Valiolone; 2-epi-5-epi-Valiolone 7-phosphate; 5-epi-Valiolone 7-phosphate; 5-epi-Valiolone; 2-Keto-5-epi-valiolone; Valienone; Valienone 7-phosphate; Salbostatin; Cetoniacytone A; Validoxylamine A; alpha-D-Sedoheptulopyranose 7-phosphate; Acarbose 7IV-phosphate; 5-epi-Valiolol 7-phosphate; 1-epi-Valienol 7-phosphate; 1,7-Diphospho-1-epi-valienol; NDP-1-epi-valienol 7-phosphate; dTDP-acarviose-7-phosphate; 1-epi-Valienol 1-phosphate; NDP-1-epi-valienol; Salbostatin 6'-phosphate; Validamine 7-phosphate; Validone 7-phosphate; Validoxylamine A 7'-phosphate; 2-Amino-5-epi-valiolone; 2-Aminovalienone; Cetoniacytone B; Validamycin B; Valienol 1-phosphate; GDP-valienol; Valienol 7-phosphate

The pathway described above: Acarbose and validamycin biosynthesis - Actinosynnema mirum
KEGG pathway ami00525
Class: Metabolism > Biosynthesis of other secondary metabolites

[Related pathways]
* Pentose phosphate pathway; Amino sugar and nucleotide sugar metabolism
